Protoheme biosynthesis in Puniceicoccus vermicola

Class: Porphyrin-containing compound metabolism. Proteins placed by automatic annotation (unreviewed entries).

Sub-pathway: protoheme from protoporphyrin-IX
Step 1 of 1: protoporphyrin ferrochelatase (EC 4.98.1.1); coproporphyrin ferrochelatase (EC 4.99.1.9). Genes: hemH (H5P30_10790, A0A7X1AYH7)
  heme b + 2 H(+) = protoporphyrin IX + Fe(2+) [RHEA:22584]
  Fe-coproporphyrin III + 2 H(+) = coproporphyrin III + Fe(2+) [RHEA:49572]

Not placed at a step:
Member: coproporphyrinogen III oxidase (coproporphyrin-forming) (EC 1.3.3.15). Genes: hemG (H5P30_17650, A0A7X1B0Y0)
  coproporphyrinogen III + 3 O2 = coproporphyrin III + 3 H2O2 [RHEA:43436]
